RNA processing > organelle machinery > RNA modification > C-to-U RNA editing > PPR-type RNA editing factor activities > RNA editing factor (MEF26)
Helianthus annuus, MapMan bin assignment (PLAZA 5.0)

Identifier: 16.11.3.3.4.35
Parent bin: RNA processing > organelle machinery > RNA modification > C-to-U RNA editing > PPR-type RNA editing factor activities

Genes assigned to this bin (1):
- HanXRQChr01g0019821
